A KEGG organism pathway
Organism: Subdoligranulum variabile (Prokaryotes > Bacteria > Clostridia > Subdoligranulum)
Genes are placed on KEGG's reference pathway by orthology. The organism may not use every step.

Reaction sequence 1
Step 1: D-Glucose 1-phosphate => dTDP-glucose. dTTP + D-Glucose 1-phosphate <=> Diphosphate + dTDP-glucose (R02328, EC 2.7.7.24). Catalysed by glucose-1-phosphate thymidylyltransferase: rfbA (NQ490_13210).
Step 2: dTDP-glucose => dTDP-4-oxo-6-deoxy-D-glucose. dTDP-glucose <=> dTDP-4-oxo-6-deoxy-D-glucose + H2O (R06513, EC 4.2.1.46). Catalysed by dTDP-glucose 4,6-dehydratase: rfbB (NQ490_13220).
Step 3: dTDP-4-oxo-6-deoxy-D-glucose <=> dTDP-4-dehydro-beta-L-rhamnose (R06514, EC 5.1.3.13). Catalysed by dTDP-4-dehydrorhamnose 3,5-epimerase: rfbC (NQ490_10995).
Step 4: dTDP-4-dehydro-beta-L-rhamnose => dTDP-L-rhamnose. dTDP-L-rhamnose + NADP+ <=> dTDP-4-dehydro-beta-L-rhamnose + NADPH + H+ (R02777, EC 1.1.1.133). Catalysed by dTDP-4-dehydrorhamnose reductase: NQ490_04350, rfbD (NQ490_13215).

Reaction sequence 2
Step 1: UDP-N-acetyl-alpha-D-glucosamine => UDP-2-acetamido-2,6-dideoxy-beta-L-arabino-hexos-4-ulose. UDP-N-acetyl-alpha-D-glucosamine <=> UDP-2-acetamido-2,6-dideoxy-beta-L-arabino-hexos-4-ulose + H2O (R09697, EC 4.2.1.115). Catalysed by UDP-N-acetylglucosamine 4,6-dehydratase: NQ490_01350.
Step 2: UDP-2-acetamido-2,6-dideoxy-beta-L-arabino-hexos-4-ulose <=> UDP-2-acetamido-2,6-dideoxy-beta-L-lyxo-4-hexulose (R12553, EC 1.1.1.367). Catalysed by UDP-2-acetamido-2,6-beta-L-arabino-hexul-4-ose reductase: NQ490_01355.
Step 3: UDP-2-acetamido-2,6-dideoxy-beta-L-lyxo-4-hexulose => UDP-2-acetamido-2,6-dideoxy-beta-L-talose. UDP-2-acetamido-2,6-dideoxy-beta-L-lyxo-4-hexulose + NADPH + H+ <=> UDP-2-acetamido-2,6-dideoxy-beta-L-talose + NADP+ (R12552, EC 1.1.1.367). Catalysed by UDP-2-acetamido-2,6-beta-L-arabino-hexul-4-ose reductase: NQ490_01355.
Step 4: UDP-2-acetamido-2,6-dideoxy-beta-L-talose <=> UDP-N-acetyl-beta-L-fucosamine (R10676, EC 5.1.3.28). Catalysed by UDP-N-acetyl-L-fucosamine synthase: wecB (NQ490_01360).

Reaction sequence 3
Step 1: GDP-mannose => GDP-4-dehydro-6-deoxy-D-mannose. GDP-mannose <=> GDP-4-dehydro-6-deoxy-D-mannose + H2O (R00888, EC 4.2.1.47). Catalysed by GDPmannose 4,6-dehydratase: gmd (NQ490_15185).
Step 2: GDP-4-dehydro-6-deoxy-D-mannose => GDP-L-fucose. GDP-L-fucose + NADP+ <=> GDP-4-dehydro-6-deoxy-D-mannose + NADPH + H+ (R05692, EC 1.1.1.271). Catalysed by GDP-L-fucose synthase: NQ490_15180.

Reaction sequence 4
Step 1: UDP-N-acetyl-alpha-D-glucosamine <=> UDP-N-acetyl-D-mannosamine (R00420, EC 5.1.3.14). Catalysed by UDP-N-acetylglucosamine 2-epimerase (non-hydrolysing): wecB (NQ490_08275).
Step 2: UDP-N-acetyl-D-mannosamine => UDP-N-acetyl-D-mannosaminouronate. UDP-N-acetyl-D-mannosamine + 2 NAD+ + H2O <=> UDP-N-acetyl-D-mannosaminouronate + 2 NADH + 2 H+ (R03317, EC 1.1.1.336). Catalysed by UDP-N-acetyl-D-mannosaminuronic acid dehydrogenase: NQ490_08270.

Further reactions
UDP-glucose => UDP-glucuronate. UDP-glucose + H2O + 2 NAD+ <=> UDP-glucuronate + 2 NADH + 2 H+ (R00286, EC 1.1.1.22). Catalysed by UDPglucose 6-dehydrogenase: NQ490_08305.
3-Deoxy-D-manno-octulosonate 8-phosphate => 3-Deoxy-D-manno-octulosonate. 3-Deoxy-D-manno-octulosonate 8-phosphate + H2O <=> 3-Deoxy-D-manno-octulosonate + Orthophosphate (R03350, EC 3.1.3.45). Catalysed by 3-deoxy-D-manno-octulosonate 8-phosphate phosphatase (KDO 8-P phosphatase): NQ490_03790.
dTDP-4-oxo-6-deoxy-D-glucose => dTDP-4-amino-4,6-dideoxy-D-galactose. dTDP-4-amino-4,6-dideoxy-D-galactose + 2-Oxoglutarate <=> dTDP-4-oxo-6-deoxy-D-glucose + L-Glutamate (R04438, EC 2.6.1.59). Catalysed by dTDP-4-amino-4,6-dideoxygalactose transaminase: rffA (NQ490_04215).
2,4-Diacetamido-2,4,6-trideoxy-D-mannopyranose => N,N'-Diacetyllegionaminate. 2,4-Diacetamido-2,4,6-trideoxy-D-mannopyranose + Phosphoenolpyruvate + H2O <=> N,N'-Diacetyllegionaminate + Orthophosphate (R10304, EC 2.5.1.101). Catalysed by N,N'-diacetyllegionaminate synthase: neuB (NQ490_02935).

The pathway described above: O-Antigen nucleotide sugar biosynthesis - Subdoligranulum variabile
KEGG pathway svj00541
Class: Metabolism > Glycan biosynthesis and metabolism

Modules complete in this genome
dTDP-L-Rha biosynthesis, Glc-1P => dTDP-L-Rha (M00793)
UDP-L-FucNAc biosynthesis, UDP-GlcNAc => UDP-L-FucNAc (M00923)
GDP-L-Fuc biosynthesis, GDP-Man => GDP-L-Fuc (M01016)
UDP-ManNAcA biosynthesis, UDP-GlcNAc => UDP-ManNAcA (M01014)
